Isopentenyl diphosphate biosynthesis via DXP pathway in Corynebacterium suranareeae

Class: Isoprenoid biosynthesis. Proteins placed by automatic annotation (unreviewed entries).

Sub-pathway: isopentenyl diphosphate from 1-deoxy-D-xylulose 5-phosphate
Step 1 of 6: 1-deoxy-D-xylulose-5-phosphate reductoisomerase (EC 1.1.1.267). Genes: dxr (N24_2088, A0A160PUQ6)
  2-C-methyl-D-erythritol 4-phosphate + NADP(+) = 1-deoxy-D-xylulose 5-phosphate + NADPH + H(+) [RHEA:13717]
Step 2 of 6: 2-C-methyl-D-erythritol 4-phosphate cytidylyltransferase (EC 2.7.7.60). Genes: ispD (N24_2743, A0A160PTD1)
  2-C-methyl-D-erythritol 4-phosphate + CTP + H(+) = 4-CDP-2-C-methyl-D-erythritol + diphosphate [RHEA:13429]
Step 3 of 6: 4-(cytidine 5'-diphospho)-2-C-methyl-D-erythritol kinase (EC 2.7.1.148). Genes: ispE (N24_1030, A0A169RT53)
  4-CDP-2-C-methyl-D-erythritol + ATP = 4-CDP-2-C-methyl-D-erythritol 2-phosphate + ADP + H(+) [RHEA:18437]
Step 4 of 6: 2-C-methyl-D-erythritol 2,4-cyclodiphosphate synthase (EC 4.6.1.12). Genes: ispF (N24_2742, A0A160PT88)
  4-CDP-2-C-methyl-D-erythritol 2-phosphate = 2-C-methyl-D-erythritol 2,4-cyclic diphosphate + CMP [RHEA:23864]
Step 5 of 6: (E)-4-hydroxy-3-methylbut-2-enyl-diphosphate synthase (flavodoxin) (EC 1.17.7.3). Genes: ispG (N24_2086, A0A169RZQ1)
  (2E)-4-hydroxy-3-methylbut-2-enyl diphosphate + oxidized [flavodoxin] + H2O + 2 H(+) = 2-C-methyl-D-erythritol 2,4-cyclic diphosphate + reduced [flavodoxin] [RHEA:43604]
Step 6 of 6: 4-hydroxy-3-methylbut-2-enyl diphosphate reductase (EC 1.17.7.4). Genes: ispH (N24_1141, A0A160PQU8)
  isopentenyl diphosphate + 2 oxidized [2Fe-2S]-[ferredoxin] + H2O = (2E)-4-hydroxy-3-methylbut-2-enyl diphosphate + 2 reduced [2Fe-2S]-[ferredoxin] + 2 H(+) [RHEA:24488]
  dimethylallyl diphosphate + 2 oxidized [2Fe-2S]-[ferredoxin] + H2O = (2E)-4-hydroxy-3-methylbut-2-enyl diphosphate + 2 reduced [2Fe-2S]-[ferredoxin] + 2 H(+) [RHEA:24825]
